Organism: Chenopodium quinoa
Source: MapMan bin assignment (PLAZA 5.0)

Genes assigned to this bin (6):
- LOC110732511 (sister chromatid cohesion 1 protein 2-like)
- AUR62018742
- LOC110736375 (sister chromatid cohesion 1 protein 4-like)
- LOC110701044 (sister chromatid cohesion 1 protein 4-like)
- LOC110698583 (sister chromatid cohesion 1 protein 3-like)
- LOC110704967 (sister chromatid cohesion 1 protein 3-like)

MapMan bin: Cell cycle organisation > mitosis and meiosis > sister chromatid separation > cohesin regulator complex > mitotic-specific Kleisin-type component SCC1
Identifier: 13.3.4.1.3
Parent bin: Cell cycle organisation > mitosis and meiosis > sister chromatid separation > cohesin regulator complex
